RNA biosynthesis > RNA polymerase II-dependent transcription > transcription initiation > TATA box-binding protein (TBP) regulation > TBP-associated factor (MOT1)
Fragaria vesca, MapMan bin assignment (PLAZA 5.0)

Identifier: 15.3.3.6.2
Parent bin: RNA biosynthesis > RNA polymerase II-dependent transcription > transcription initiation > TATA box-binding protein (TBP) regulation

Genes assigned to this bin (1):
- FvH4_3g46101
